Organism: Pachycephala philippinensis. Proteins placed by automatic annotation (unreviewed entries).

Sub-pathway: N-acetylputrescine from putrescine
Step 1 of 1: diamine N-acetyltransferase (EC 2.3.1.57). Genes: Sat1 (PACPHI_R03396, A0A7K9PUA5)
  an alkane-alpha,omega-diamine + acetyl-CoA = an N-acetylalkane-alpha,omega-diamine + CoA + H(+) [RHEA:11116]
  spermine + acetyl-CoA = N(1)-acetylspermine + CoA + H(+) [RHEA:33099]
  spermidine + acetyl-CoA = N(1)-acetylspermidine + CoA + H(+) [RHEA:28150]

Pathway: putrescine degradation (amine and polyamine degradation) in Pachycephala philippinensis.
